A KEGG organism pathway
Organism: Deinococcus wulumuqiensis (Prokaryotes > Bacteria > Deinococcota > Deinococcus)
Derived from the reference map by orthology, which does not show that the pathway is active here.

[Reaction sequence 1 (genes listed for only part of it)]
(1) Propanoyl-CoA => (S)-Methylmalonyl-CoA. Reaction R01859. No gene is listed for this step.
(2) (S)-Methylmalonyl-CoA <=> (R)-Methylmalonyl-CoA. (R)-Methylmalonyl-CoA <=> (S)-Methylmalonyl-CoA (R02765, EC 5.1.99.1). Catalysed by methylmalonyl-CoA/ethylmalonyl-CoA epimerase: DVJ83_01260.
(3) (R)-Methylmalonyl-CoA <=> Succinyl-CoA (R00833, EC 5.4.99.2). Catalysed by methylmalonyl-CoA mutase: DVJ83_02970; methylmalonyl-CoA mutase, N-terminal domain: DVJ83_05235; methylmalonyl-CoA mutase, C-terminal domain: DVJ83_01210.

[Further reactions]
  Oxaloacetate + Propanoyl-CoA <=> 2-Methylcitrate. 2-Methylcitrate + CoA <=> Propanoyl-CoA + Oxaloacetate + H2O (R00931, EC 2.3.3.5). Catalysed by 2-methylcitrate synthase: DVJ83_07525.
  (Z)-But-2-ene-1,2,3-tricarboxylate <=> (2S,3R)-3-Hydroxybutane-1,2,3-tricarboxylate. (2S,3R)-3-Hydroxybutane-1,2,3-tricarboxylate <=> (Z)-But-2-ene-1,2,3-tricarboxylate + H2O (R04425, EC 4.2.1.99). Catalysed by aconitate hydratase A / 2-methylisocitrate dehydratase: acnA (DVJ83_02675).
  (2S,3R)-3-Hydroxybutane-1,2,3-tricarboxylate <=> Succinate. (2S,3R)-3-Hydroxybutane-1,2,3-tricarboxylate <=> Pyruvate + Succinate (R00409, EC 4.1.3.30). Catalysed by isocitrate/methylisocitrate lyase: DVJ83_07135.
  Propanoyl-CoA <=> Propionyladenylate. Propionyladenylate + CoA <=> AMP + Propanoyl-CoA (R00926, EC 6.2.1.1). Catalysed by acetyl-CoA synthetase: acs (DVJ83_10175).
  Propionyladenylate <=> Propanoate. ATP + Propanoate <=> Diphosphate + Propionyladenylate (R01354, EC 6.2.1.1). Catalysed by acetyl-CoA synthetase: acs.
  Propanoyl phosphate <=> Propanoyl-CoA. Propanoyl-CoA + Orthophosphate <=> Propanoyl phosphate + CoA (R00921, EC 2.3.1.8). Catalysed by phosphate acetyltransferase: DVJ83_11505.
  Thiamin diphosphate + 2-Oxobutanoate => 2-(alpha-Hydroxypropyl)thiamine diphosphate. 2-Oxobutanoate + Thiamin diphosphate <=> 2-(alpha-Hydroxypropyl)thiamine diphosphate + CO2 (R10996, EC 1.2.4.4). Catalysed by 2-oxoisovalerate dehydrogenase E1 component subunit alpha: DVJ83_11235; 2-oxoisovalerate dehydrogenase E1 component subunit beta: DVJ83_11240.
  2-(alpha-Hydroxypropyl)thiamine diphosphate + Enzyme N6-(lipoyl)lysine <=> Enzyme N6-(S-propyldihydrolipoyl)lysine + Thiamin diphosphate (R10997, EC 1.2.4.4). Catalysed by 2-oxoisovalerate dehydrogenase E1 component subunit alpha: DVJ83_11235; 2-oxoisovalerate dehydrogenase E1 component subunit beta: DVJ83_11240.
  Enzyme N6-(S-propyldihydrolipoyl)lysine => Enzyme N6-(dihydrolipoyl)lysine + Propanoyl-CoA. Propanoyl-CoA + Enzyme N6-(dihydrolipoyl)lysine <=> CoA + Enzyme N6-(S-propyldihydrolipoyl)lysine (R10998, EC 2.3.1.168). Catalysed by 2-oxoisovalerate dehydrogenase E2 component (dihydrolipoyl transacylase): DVJ83_11250.
  Enzyme N6-(dihydrolipoyl)lysine => Enzyme N6-(lipoyl)lysine. Enzyme N6-(dihydrolipoyl)lysine + NAD+ <=> Enzyme N6-(lipoyl)lysine + NADH + H+ (R07618, EC 1.8.1.4). Catalysed by dihydrolipoyl dehydrogenase: lpdA (DVJ83_09605), lpdA (DVJ83_10445).
  Propanoate <=> Propanoyl phosphate. ATP + Propanoate <=> ADP + Propanoyl phosphate (R01353, EC 2.7.2.1). Catalysed by acetate kinase: DVJ83_10845.
  Propenoyl-CoA => Propanoyl-CoA. Propanoyl-CoA + NADP+ <=> Propenoyl-CoA + NADPH + H+ (R00919, EC 1.3.1.-). Catalysed by acrylyl-CoA reductase (NADPH): DVJ83_03595.
  beta-Alanine <=> 3-Oxopropanoate. beta-Alanine + 2-Oxoglutarate <=> 3-Oxopropanoate + L-Glutamate (R00908, EC 2.6.1.19). Catalysed by 4-aminobutyrate aminotransferase: DVJ83_14220.
  Acetyl-CoA => Malonyl-CoA. ATP + Acetyl-CoA + HCO3- <=> ADP + Orthophosphate + Malonyl-CoA (R00742, EC 6.4.1.2). Catalysed by acetyl-CoA carboxylase, biotin carboxylase subunit: accC (DVJ83_11965); acetyl-CoA carboxylase carboxyl transferase subunit alpha: DVJ83_05115; acetyl-CoA carboxylase carboxyl transferase subunit beta: DVJ83_05110; acetyl-CoA carboxylase biotin carboxyl carrier protein: accB (DVJ83_11970).
  Succinate <=> Succinyl-CoA. ATP + Succinate + CoA <=> ADP + Orthophosphate + Succinyl-CoA (R00405, EC 6.2.1.5). Catalysed by succinyl-CoA synthetase alpha subunit: DVJ83_04945; succinyl-CoA synthetase beta subunit: DVJ83_04950.
  2-Hydroxybutanoic acid <=> 2-Oxobutanoate. 2-Hydroxybutanoic acid + NAD+ <=> 2-Oxobutanoate + NADH + H+ (R01000, EC 1.1.1.27). Catalysed by L-lactate dehydrogenase: DVJ83_09570.

Name of this pathway: Propanoate metabolism - Deinococcus wulumuqiensis
KEGG pathway dwu00640
Class: Metabolism > Carbohydrate metabolism
